One subsystem of EMBL GEMs Pseudomonas flexibilis JCM 14085, a genome-scale metabolic model of Pseudomonas flexibilis JCM 14085: 26 reactions and 9 genes.
The model file names no subsystems; reactions are grouped by the subsystem or pathway that their identifiers have in BiGG, VMH, KEGG or MetaCyc, so a group may be only a fragment of its pathway.

reaction | equation | compartment | EC | gene rule | PMID
Ketogluconate transport via diffusion  extracellular to periplasm | 2-Dehydro-D-gluconate [extracellular space] <-> 2-Dehydro-D-gluconate [periplasm] | several | - | - | -
Arsenate transporter (extracellular to periplasm) | Arsenate [extracellular space] <-> Arsenate [periplasm] | several | - | WP_039606340.1 or WP_074467495.1 | -
Benzoate transport via diffusion (extracellular to periplasm) | Benzoate [extracellular space] <-> Benzoate [periplasm] | several | - | WP_039606340.1 or WP_074467495.1 | -
CHOLS LPAREN ex RPAREN | Choline sulfate [extracellular space] <-> Choline sulfate [periplasm] | several | - | WP_039562940.1 | -
Chloramphenicol transport via TolC system | Chloramphenicol [periplasm] + H+ [periplasm] -> H+ [cytosol] + Chloramphenicol [extracellular space] | several | - | (WP_027589094.1 and WP_039559267.1 and WP_039606686.1) or (WP_027589094.1 and WP_039559267.1 and WP_052237706.1) | -
Fatty acid (dodecanoate) transport via facilitated irreversible diffusion (extracellular to periplasm) | Dodecanoate (n-C12:0) [extracellular space] -> Dodecanoate (n-C12:0) [periplasm] | several | - | WP_039605669.1 | -
Doxorubicin transport via TolC system | Doxorubicin [periplasm] + H+ [periplasm] -> H+ [cytosol] + Doxorubicin [extracellular space] | several | - | (WP_027589094.1 and WP_039559267.1 and WP_039606686.1) or (WP_027589094.1 and WP_039559267.1 and WP_052237706.1) | -
Fusidic acid transport via TolC system | Fusidic acid [periplasm] + H+ [periplasm] -> H+ [cytosol] + Fusidic acid [extracellular space] | several | - | (WP_027589094.1 and WP_039559267.1 and WP_039606686.1) or (WP_027589094.1 and WP_039559267.1 and WP_052237706.1) | -
Guanine transport via diffusion (extracellular to periplasm) | Guanine [extracellular space] <-> Guanine [periplasm] | several | - | WP_039606340.1 or WP_074467495.1 | -
Hexadecanoate transport via facilitated irreversible diffusion (extracellular to periplasm) | Hexadecanoate (n-C16:0) [extracellular space] -> Hexadecanoate (n-C16:0) [periplasm] | several | - | WP_039605669.1 | -
Hexadecenoate transport via facilitated irreversible diffusion (extracellular to periplasm) | Hexadecenoate (n-C16:1) [extracellular space] -> Hexadecenoate (n-C16:1) [periplasm] | several | - | WP_039605669.1 | -
4-hydroxyphenylacetate transport via diffusion (extracellular to periplasm) | 4-Hydroxyphenylacetate [extracellular space] <-> 4-Hydroxyphenylacetate [periplasm] | several | - | WP_039559905.1 | -
Isobutyrate transport via diffusion (extracellular to periplasm) | Isobutyrate [extracellular space] <-> Isobutyrate [periplasm] | several | - | WP_039606340.1 or WP_074467495.1 | -
Minocycline transport via TolC system | H+ [periplasm] + Minocycline [periplasm] -> H+ [cytosol] + Minocycline [extracellular space] | several | - | (WP_027589094.1 and WP_039559267.1 and WP_039606686.1) or (WP_027589094.1 and WP_039559267.1 and WP_052237706.1) | -
Octadecanoate transport via facilitated irreversible diffusion (extracellular to periplasm) | Octadecanoate (n-C18:0) [extracellular space] -> Octadecanoate (n-C18:0) [periplasm] | several | - | WP_039605669.1 | -
Octadecenoate (n-C18:1) transport via facilitated irreversible diffusion (extracellular to periplasm) | Octadecenoate (n-C18:1) [extracellular space] -> Octadecenoate (n-C18:1) [periplasm] | several | - | WP_039605669.1 | -
Oxalate:Formate antiporter (extracellular to periplasm) | Oxalate [extracellular space] <-> Oxalate [periplasm] | several | - | WP_039606340.1 or WP_074467495.1 | -
Propanol transport via diffusion (extracellular to periplasm) | 1-Propanol [extracellular space] <-> 1-Propanol [periplasm] | several | - | WP_039606340.1 or WP_074467495.1 | -
Toluene  outer membrane porin transport | Toluene [extracellular space] <-> Toluene [periplasm] | several | - | WP_039606340.1 or WP_074467495.1 | -
Tetradecanoate transport via facilitated irreversible diffusion (extracellular to periplasm) | Tetradecanoate (n-C14:0) [extracellular space] -> Tetradecanoate (n-C14:0) [periplasm] | several | - | WP_039605669.1 | -
Tetradecenoate transport via facilitated irreversible diffusion (extracellular to periplasm) | Tetradecenoate (n-C14:1) [extracellular space] -> Tetradecenoate (n-C14:1) [periplasm] | several | - | WP_039605669.1 | -
Tetracycline transport via TolC system | H+ [periplasm] + Tetracycline [periplasm] -> H+ [cytosol] + Tetracycline [extracellular space] | several | - | (WP_027589094.1 and WP_039559267.1 and WP_039606686.1) or (WP_027589094.1 and WP_039559267.1 and WP_052237706.1) | -
Novobiocin transport via diffusion (extracellular to periplasm) | Novobiocin [extracellular space] <-> Novobiocin [periplasm] | several | - | none (spontaneous) | -
Novobiocin transport via TolC system | H+ [periplasm] + Novobiocin [periplasm] -> H+ [cytosol] + Novobiocin [extracellular space] | several | - | (WP_027589094.1 and WP_039559267.1 and WP_039606686.1) or (WP_027589094.1 and WP_039559267.1 and WP_052237706.1) | -
Rifampin transport via diffusion (extracellular to periplasm) | Rifampin [extracellular space] <-> Rifampin [periplasm] | several | - | none (spontaneous) | -
Rifampin transport via TolC system | H+ [periplasm] + Rifampin [periplasm] -> H+ [cytosol] + Rifampin [extracellular space] | several | - | (WP_027589094.1 and WP_039559267.1 and WP_039606686.1) or (WP_027589094.1 and WP_039559267.1 and WP_052237706.1) | -

Subsystem: Transport, Outer Membrane